Coenzyme metabolism > lipoic acid biosynthesis > lipoate synthase
Oryza alta, MapMan bin assignment (PLAZA 5.0)

Identifier: 7.15.1
Parent bin: Coenzyme metabolism > lipoic acid biosynthesis

Genes assigned to this bin (2):
- GWHGAZTO079569
- GWHGAZTO029875
